Arginine and proline metabolism in Escherichia coli ERR2221128
Subsystem of AGORA2 Escherichia coli ERR2221128, a genome-scale metabolic model of Escherichia coli ERR2221128, version 2.01. It holds 33 reactions and 30 genes.

reaction | equation | compartment | EC | gene rule | PMID
5DOAN: 5-deoxyadenosine nuclosidase | 5-Deoxyadenosine + H2O → 5-deoxyribose + Adenine | cytosol | - | - | -
ACGK: acetylglutamate kinase | N-acetyl-L-glutamate(2-) + ATP → N-acetyl-L-gamma-glutamyl phosphate(3-) + ADP | cytosol | 2.7.2.8 | ERR2221128.contigs.RAST.CDS.938 | -
ACONMT: Trans-aconitate methyltransferase | trans-Aconitate + S-Adenosyl-L-methionine → E-3-carboxy-2-pentenedioate 6-methyl ester + S-Adenosyl-L-homocysteine | cytosol | 2.1.1.144 | ERR2221128.contigs.RAST.CDS.3637 | -
ACOTA: acetylornithine transaminase | N(2)-acetyl-L-ornithine + 2-Oxoglutarate ⇌ 2-acetamido-5-oxopentanoate + L-glutamate | cytosol | 2.6.1.11 | ERR2221128.contigs.RAST.CDS.2023 | -
GLU5K: glutamate 5-kinase | ATP + L-glutamate → ADP + L-Glutamate 5-phosphate | cytosol | 2.7.2.11 | ERR2221128.contigs.RAST.CDS.4387 | -
G5SDr: Glutamate-5-semialdehyde dehydrogenase, reversible | L-Glutamate 5-phosphate + H+ + NADPH ⇌ L-Glutamate 5-semialdehyde + NADP+ + phosphate | cytosol | 1.2.1.41 | ERR2221128.contigs.RAST.CDS.4386 | -
ADMDC: Adenosylmethionine Decarboxylase | S-Adenosyl-L-methionine + H+ → S-Adenosylmethioninamine + CO2 | cytosol | 4.1.1.50 | ERR2221128.contigs.RAST.CDS.4907 | -
ALPHNH: allophanate hydrolase | Allophanate + H2O + 3 H+ → 2 CO2 + 2 Ammonium | cytosol | 3.5.1.54 | ERR2221128.contigs.RAST.CDS.3446 and ERR2221128.contigs.RAST.CDS.3445 | -
AMID: amidase | 4-Guanidinobutanamide + H2O → 4-Guanidinobutanoate + Ammonium | cytosol | 3.5.1.4 | ERR2221128.contigs.RAST.CDS.74 | -
AMID2: amidase | H2O + 2-Phenylacetamide → Ammonium + phenylacetate | cytosol | 3.5.1.4 | ERR2221128.contigs.RAST.CDS.74 | -
AMID4: amidase | Acetamide + H2O → Acetate + Ammonium | cytosol | 3.5.1.4 | ERR2221128.contigs.RAST.CDS.74 | -
AMID5: amidase | Acrylamide + H2O → acrylate + Ammonium | cytosol | 3.5.1.4 | ERR2221128.contigs.RAST.CDS.74 | -
ARGDA: Arginine deiminase | L-arginine + H2O → L-citrulline + Ammonium | cytosol | 3.5.3.6 | ERR2221128.contigs.RAST.CDS.4647 | -
ARGDC: arginine decarboxylase | L-arginine + H+ → agmatinium(2+) + CO2 | cytosol | 4.1.1.19 | ERR2221128.contigs.RAST.CDS.739 or ERR2221128.contigs.RAST.CDS.1804 | -
AGMT: agmatinase | agmatinium(2+) + H2O → Putrescine + Urea | cytosol | 3.5.3.11 | ERR2221128.contigs.RAST.CDS.1802 | -
PTRCTA: Putrescine Transaminase | 2-Oxoglutarate + Putrescine → 4-Aminobutanal + L-glutamate | cytosol | 2.6.1.29 | ERR2221128.contigs.RAST.CDS.1237 | -
AST: Arginine succinyltransferase | L-arginine + Succinyl-CoA → CoA + H+ + N2-Succinyl-L-arginine | cytosol | 2.3.1.109 | ERR2221128.contigs.RAST.CDS.3835 | -
SADH: Succinylarginine dihydrolase | 2 H2O + 2 H+ + N2-Succinyl-L-arginine → CO2 + 2 Ammonium + N2-Succinyl-L-ornithine | cytosol | 2.6.1.69 | ERR2221128.contigs.RAST.CDS.3833 | -
SOTA: Succinylornithine transaminase | 2-Oxoglutarate + N2-Succinyl-L-ornithine → L-glutamate + N2-Succinyl-L-glutamate 5-semialdehyde | cytosol | 2.6.1.81 | ERR2221128.contigs.RAST.CDS.3836 | -
SGSAD: Succinylglutamic semialdehyde dehydrogenase | H2O + NAD+ + N2-Succinyl-L-glutamate 5-semialdehyde → 2 H+ + NADH + N2-Succinyl-L-glutamate | cytosol | 1.2.1.71 | ERR2221128.contigs.RAST.CDS.3834 | -
SGDS: Succinylglutamate desuccinylase | H2O + N2-Succinyl-L-glutamate → L-glutamate + Succinate | cytosol | 3.5.1.96 | ERR2221128.contigs.RAST.CDS.3832 | -
CBMKr: Carbamate kinase | ATP + CO2 + Ammonium ⇌ ADP + Carbamoyl phosphate + 2 H+ | cytosol | 2.7.2.2 | ERR2221128.contigs.RAST.CDS.1154 or ERR2221128.contigs.RAST.CDS.4121 or ERR2221128.contigs.RAST.CDS.4302 or ERR2221128.contigs.RAST.CDS.4646 | -
EHGLAT: L-Erythro-4-Hydroxyglutamate:2-Oxoglutarate Aminotransferase | 2-Oxoglutarate + erythro-4-hydroxy-L-glutamate(1-) → 4-hydroxy-2-oxoglutarate(2-) + L-glutamate | cytosol | 2.6.1.1 | ERR2221128.contigs.RAST.CDS.3186 | -
DDPGA: 2-dehydro-3-deoxy-phosphogluconate aldolase | 4-hydroxy-2-oxoglutarate(2-) ⇌ glyoxylate + Pyruvate | cytosol | 4.1.2.14 | ERR2221128.contigs.RAST.CDS.3939 and ERR2221128.contigs.RAST.CDS.3939 | -
MTAN: methylthioadenosine nucleosidase | 5-Methylthioadenosine + H2O → 5-Methylthio-D-ribose + Adenine | cytosol | 3.2.2.16 | ERR2221128.contigs.RAST.CDS.4948 and ERR2221128.contigs.RAST.CDS.4948 | -
P5CRyr: L-ProlineNADP+ 5-oxidoreductase | NADP+ + L-proline ⇌ 1-Pyrroline-5-carboxylate + 2 H+ + NADPH | cytosol | 1.5.1.2 | ERR2221128.contigs.RAST.CDS.4257 | -
PRO1x: L-ProlineNAD+ 5-Oxidoreductase | NAD+ + L-proline → 1-Pyrroline-5-carboxylate + 2 H+ + NADH | cytosol | 1.5.1.2, 1.5.99.8 | ERR2221128.contigs.RAST.CDS.4257 | -
PROD2: Proline Dehydrogenase | FAD + L-proline → 1-Pyrroline-5-carboxylate + FADH2 + H+ | cytosol | 1.5.-.-, 1.5.99.8 | ERR2221128.contigs.RAST.CDS.3114 | -
PROD3: Proline dehydrogenase (trans-4-Hydroxy-L-proline) | trans-4-hydroxy-L-proline + FAD ⇌ L-1-Pyrroline-3-hydroxy-5-carboxylate + FADH2 + H+ | cytosol | 1.5.99.8 | ERR2221128.contigs.RAST.CDS.3114 | -
GSPMDA: Glutathionylspermidine amidase | Glutathionylspermidine + H2O → Reduced glutathione + Spermidine | cytosol | 3.5.1.78 | ERR2221128.contigs.RAST.CDS.1334 | -
GSPMDS: Glutathionylspermidine synthetase | ATP + Reduced glutathione + Spermidine → ADP + Glutathionylspermidine + H+ + phosphate | cytosol | 6.3.1.8 | ERR2221128.contigs.RAST.CDS.1334 | -
SPMDAT1: Spermidine acetyltransferase | Acetyl-CoA + Spermidine → N(1)-acetylspermidinium(2+) + CoA + H+ | cytosol | 2.3.1.57 | ERR2221128.contigs.RAST.CDS.3672 | -
SPMDAT2: Spermidine acetyltransferase (N8) | Acetyl-CoA + Spermidine → CoA + H+ + N(8)-acetylspermidinium(2+) | cytosol | 2.3.1.57, 2.6.1.29 | ERR2221128.contigs.RAST.CDS.3672 | -